DNA damage response > mismatch repair (MMR)
Lupinus albus, MapMan bin assignment (PLAZA 5.0)

Identifier: 14.7
Parent bin: DNA damage response
Child terms with annotated genes: DNA damage response > mismatch repair (MMR) > MSH2-x mismatch repair heterodimer components (6); DNA damage response > mismatch repair (MMR) > MLH1-PMS1 heterodimer (3)

DNA damage response > mismatch repair (MMR) > MSH2-x mismatch repair heterodimer components (6):
- Lalb_Chr15g0078211
- Lalb_Chr12g0197571
- Lalb_Chr06g0161081
- Lalb_Chr18g0049161
- Lalb_Chr13g0302331
- Lalb_Chr22g0352891

DNA damage response > mismatch repair (MMR) > MLH1-PMS1 heterodimer (3):
Lalb_Chr06g0163421 Lalb_Chr07g0189291 Lalb_Chr18g0049141
